Protein sumoylation in Pluvianellus socialis

Class: Protein modification. Proteins placed by automatic annotation (unreviewed entries).

Other members. Genes: Pias3 (PLUSOC_R14576, A0A7L3CRZ4), Pias4 (PLUSOC_R11205, A0A7L3CVU1), Pias2 (PLUSOC_R03413, A0A7L3CY32), Pias1_0 (PLUSOC_R05342, A0A7L3DAQ4), Nsmce2 (PLUSOC_R06643, A0A7L3DN67)
